AGORA2 Proteus vulgaris CICC: Glutathione metabolism
Organism: Proteus vulgaris CICC
7 reactions and 11 genes.
Reactions are grouped by the subsystem they have in other AGORA2 strains.

reaction | equation | compartment | EC | gene rule | PMID
5GLUP5T1: (5-Glutamyl)-peptide:amino-acid 5-glutamyltransferase | L-3-Cyanoalanine + L-glutamate + H+ ⇌ gamma-Glutamyl-beta-cyanoalanine + H2O | cytoplasm | 2.3.2.2 | Proteus_vulgaris_CICC__.RAST.CDS.1833 | -
5GLUP5T2: (5-Glutamyl)-peptide:amino-acid 5-glutamyltransferase | L-3-Cyanoalanine + L-glutamate + 2 H+ → gamma-Glutamyl-3-aminopropiononitrile + CO2 + H2O | cytoplasm | 2.3.2.2 | Proteus_vulgaris_CICC__.RAST.CDS.1833 | -
AMPTASECG: Alanyl Aminopeptidase (Cys-Gly) | L-cysteinylglycine + H2O → L-cysteine + Glycine | cytoplasm | 3.4.11.1, 3.4.11.2, 3.4.11.23, 3.4.13.-, 3.4.13.18 | Proteus_vulgaris_CICC__.RAST.CDS.3063 or Proteus_vulgaris_CICC__.RAST.CDS.3658 or Proteus_vulgaris_CICC__.RAST.CDS.2128 or Proteus_vulgaris_CICC__.RAST.CDS.3291 or Proteus_vulgaris_CICC__.RAST.CDS.1535 or Proteus_vulgaris_CICC__.RAST.CDS.326 or Proteus_vulgaris_CICC__.RAST.CDS.2902 or Proteus_vulgaris_CICC__.RAST.CDS.326 | -
GLUCYS: Gamma-Glutamylcysteine Synthetase | ATP + L-cysteine + L-glutamate → ADP + gamma-L-Glutamyl-L-cysteine + H+ + phosphate | cytoplasm | 6.3.2.2 | Proteus_vulgaris_CICC__.RAST.CDS.1522 | -
GTHS: Glutathione Synthetase | ATP + gamma-L-Glutamyl-L-cysteine + Glycine → ADP + Reduced glutathione + H+ + phosphate | cytoplasm | 6.3.2.3 | Proteus_vulgaris_CICC__.RAST.CDS.1559 | -
GTHRD: glutathione disulfide reductase | 2 Reduced glutathione + NADP+ ⇌ Oxidized glutathione + H+ + NADPH | cytoplasm | 1.8.1.7 | Proteus_vulgaris_CICC__.RAST.CDS.1020 | -
GGTA: Gamma-glutamyltransferase | L-cysteinylglycine + L-glutamate → Reduced glutathione + H2O | cytoplasm | 2.3.2.2 | Proteus_vulgaris_CICC__.RAST.CDS.1833 | -